Fluorobenzoate degradation - Labilithrix luteola
KEGG pathway llu00364
Organism: Labilithrix luteola (Prokaryotes > Bacteria > Myxococcota > Labilithrix)
The steps and any description are KEGG's general ones. This genome's genes are matched to them by orthology.
Only part of this genome's gene assignments is listed here.
Class: Metabolism > Xenobiotics biodegradation and metabolism

Reactions:
  5-Fluoromuconolactone => 2-Maleylacetate. 5-Fluoromuconolactone + H2O <=> 2-Maleylacetate + Hydrofluoric acid (R08120, EC 3.1.1.45). Catalysed by carboxymethylenebutenolidase: AKJ09_01258, AKJ09_05129, AKJ09_06650, AKJ09_09306.
  4-Fluoromuconolactone => 2-Maleylacetate. 4-Fluoromuconolactone + H2O <=> 2-Maleylacetate + Hydrofluoric acid (R08121, EC 3.1.1.45). Catalysed by carboxymethylenebutenolidase: AKJ09_01258, AKJ09_05129, AKJ09_06650, AKJ09_09306.
